A KEGG organism pathway
Organism: Tachyglossus aculeatus (Australian echidna) (Eukaryotes > Animals > Mammals > Monotremata)
Derived from the reference map by orthology, which does not show that the pathway is active here.
Only part of this genome's gene assignments is listed here.

Interactions and regulation (reference wiring, genes placed by orthology):
- Key: -> activation, -| inhibition, => induced expression, =| repressed expression, --- binding, -+- dissociation, ..> indirect effect, -/- lost interaction, ... state change.
- the complex of MEN1 + ASH2L group (ASH2L, RBBP5, WDR5, KMT2A, KMT2D) => CDKN2C; 119948082 [CDKN2B]; 119948077 [CDKN2A]; CDKN1B
- 119948077 [CDKN2A] -| the complex of CCND1 + CDK6
- the complex of CCND1 + CDK6 phosphorylates RB1
- RB1 -/- E2F1/E2F2/E2F3
- 119948082 [CDKN2B] -| the complex of CCND1 + CDK6
- CDKN2C -| the complex of CCND1 + CDK6
- CDKN1B -| the complex of CDK2 + CCNE2/CCNE1
- the complex of CDK2 + CCNE2/CCNE1 phosphorylates RB1
- RASD1 -/- GNAI1/GNAI3/GNAI2
- GNAI1/GNAI3/GNAI2 -| ADCY1 group (ADCY1, ADCY2, ADCY3, ADCY4, ADCY5, ADCY6, ADCY7, ADCY8, ADCY9)
- ADCY1 group -> 3',5'-Cyclic AMP
- 3',5'-Cyclic AMP -> PRKACB/PRKACA
- PRKACB/PRKACA -> CACNA1C group (CACNA1C, CACNA1D, CACNA1F, CACNA1S)
- PRKACB/PRKACA -> RAP1A/RAP1B; CREB1 group (CREB1, ATF2, ATF4, CREB3, CREB3L2, CREB3L1, CREB3L4, CREB3L3, CREB5, ATF6B) (phosphorylation)
- RAP1A/RAP1B -> BRAF
- BRAF -> MAP2K1/MAP2K2 (phosphorylation)
- MAP2K1/MAP2K2 -> MAPK3 (phosphorylation)
- MAPK3 -> NR4A1 (phosphorylation)
- Calcium cation -> CAMK2A group (CAMK2A, CAMK2G, CAMK2B, CAMK2D)
- CAMK2A group -> RAP1A/RAP1B
- 2,3,7,8-Tetrachlorodibenzodioxin --- AHR/119930703 [AHR]
- the complex of AHR/119930703 [AHR] + ARNT => CDKN1B
- CDKN1A -| the complex of CDK2 + CCNE2/CCNE1
- USP8 -> EGFR
- EGFR -> MAPK3 (indirect effect)
- AGT -> AGTR1
- AGTR1 -> GNAQ/GNA11/119946744 [GNA11]
- GNAQ/GNA11/119946744 [GNA11] -> PLCB2 group (PLCB2, PLCB1, PLCB4, PLCB3)
- PLCB2 group -> D-myo-Inositol 1,4,5-trisphosphate
- D-myo-Inositol 1,4,5-trisphosphate -> ITPR1/ITPR2/ITPR3
- PRKACB/PRKACA -| KCNK2
- PRKACB/PRKACA -> NR5A1; NR4A1; SP1; PBX1; CREB1 group
- NR5A1 => 119939998 [CYP11B1]; 119938334 [CYP17A]; STAR; NCEH1
- CREB1 group => STAR; 119939998 [CYP11B1]; 119938334 [CYP17A]; NCEH1
- PBX1 => 119939998 [CYP11B1]; 119938334 [CYP17A]; STAR; NCEH1
- SP1 => 119939998 [CYP11B1]; 119938334 [CYP17A]; STAR; NCEH1
- NR4A1 => 119939998 [CYP11B1]; 119938334 [CYP17A]; STAR; NCEH1
- Calcium cation -| KCNK2
- WNT2B group (WNT2B, WNT2, WNT4, WNT5B, WNT5A, WNT6, WNT7B, WNT7A, WNT8A, WNT9A, WNT10A, WNT10B, WNT11, WNT16, WNT1) -> FZD1 group (FZD1, FZD7, FZD2, FZD3, FZD4, FZD8, FZD5, FZD6, FZD9, FZD10)
- FZD1 group -> DVL3/DVL1/DVL2
- DVL3/DVL1/DVL2 -| GSK3B
- GSK3B -| the complex of APC/APC2 + AXIN1/AXIN2 + CTNNB1 (phosphorylation)
- the complex of APC/APC2 + AXIN1/AXIN2 + CTNNB1 -> TCF7 group (TCF7, TCF7L1, TCF7L2, LEF1)

Genes:
- HSD3B2 (119938651): 3beta-hydroxy-Delta5-steroid dehydrogenase / steroid Delta-isomerase [K00070; EC 1.1.1.145, 5.3.3.1]
- WNT2B (119930998): wingless-type MMTV integration site family, member 2 [K00182]
- WNT2 (119933596): wingless-type MMTV integration site family, member 2 [K00182]
- WNT4 (119928761): wingless-type MMTV integration site family, member 4 [K00408]
- WNT5B (119946566): wingless-type MMTV integration site family, member 5 [K00444]
- WNT5A (119950434): wingless-type MMTV integration site family, member 5 [K00444]
- WNT6 (119927829): wingless-type MMTV integration site family, member 6 [K00445]
- 119939998: steroid 11beta-monooxygenase [K00497; EC 1.14.15.4]
- 119939372: cholesterol monooxygenase (side-chain-cleaving) [K00498; EC 1.14.15.6]
- 119938334: steroid 17alpha-monooxygenase / 17alpha-hydroxyprogesterone deacetylase [K00512; EC 1.14.14.19, 1.14.14.32]
- 119947396: steroid 21-monooxygenase [K00513; EC 1.14.14.16]
- WNT7B (119936981): wingless-type MMTV integration site family, member 7 [K00572]
- WNT7A (119950472): wingless-type MMTV integration site family, member 7 [K00572]
- WNT8A (119949623): protein Wnt-8a [K00714]
- WNT9A (119936060): wingless-type MMTV integration site family, member 9 [K01064]
- WNT10A (119929954): wingless-type MMTV integration site family, member 10 [K01357]
- WNT10B (119933406): wingless-type MMTV integration site family, member 10 [K01357]
- WNT11 (119941458): wingless-type MMTV integration site family, member 11 [K01384]
- WNT16 (119933624): wingless-type MMTV integration site family, member 16 [K01558]
- FH (119940931): fumarate hydratase, class II [K01679; EC 4.2.1.2]
- APC (119948753): adenomatosis polyposis coli protein [K02085]
- APC2 (119950110): adenomatosis polyposis coli protein [K02085]
- CDK6 (119922872): cyclin-dependent kinase 6 [K02091; EC 2.7.11.22]
- CTNNB1 (119950402): catenin beta 1 [K02105]
- AXIN1 (119942725): axin 1 [K02157]
- CDK2 (119933180): cyclin-dependent kinase 2 [K02206; EC 2.7.11.22]
- FZD2 (119934629): frizzled 2 [K02235]
- FZD3 (119949371): frizzled 3 [K02329]
- DVL3 (119924435): segment polarity protein dishevelled [K02353]
- DVL1 (119928310): segment polarity protein dishevelled [K02353]
- DVL2 (119947068): segment polarity protein dishevelled [K02353]
- FZD4 (119941626): frizzled 4 [K02354]
- FZD8 (119936302): frizzled 5/8 [K02375]
- FZD5 (119945391): frizzled 5/8 [K02375]
- FZD6 (119926878): frizzled 6 [K02376]
- FZD1 (119922509): frizzled 1/7 [K02432]
- FZD7 (119930756): frizzled 1/7 [K02432]
- TCF7 (119950320): transcription factor 7 [K02620]
- FZD9 (119939480): frizzled 9/10 [K02842]
- FZD10 (119942304): frizzled 9/10 [K02842]
- GSK3B (119938249): glycogen synthase kinase 3 beta [K03083; EC 2.7.11.26]
- WNT1 (119932911): wingless-type MMTV integration site family, member 1 [K03209]
- AGTR1 (119933080): angiotensin II receptor type 1 [K04166]
- MC2R (119928746): melanocortin 2 receptor [K04200]
- PRKACB (119927388): protein kinase A [K04345; EC 2.7.11.11]
- PRKACA (119950232): protein kinase A [K04345; EC 2.7.11.11]
- RAP1A (119930702): Ras-related protein Rap-1A [K04353]
- EGFR (119940123): epidermal growth factor receptor [K04361; EC 2.7.10.1]
- BRAF (119933004): B-Raf proto-oncogene serine/threonine-protein kinase [K04365; EC 2.7.11.1]
- MAP2K1 (119946061): mitogen-activated protein kinase kinase 1 [K04368; EC 2.7.12.2]
- MAP2K2 (119949207): mitogen-activated protein kinase kinase 2 [K04369; EC 2.7.12.2]
- MAPK3 (119942057): mitogen-activated protein kinase 1/3 [K04371; EC 2.7.11.24]
- ATF4 (119937182): cyclic AMP-dependent transcription factor ATF-4 [K04374]
- AXIN2 (119937660): axin 2 [K04385]
- ATF2 (119932164): cyclic AMP-dependent transcription factor ATF-2 [K04450]
- NR4A1 (119933278): nuclear receptor subfamily 4 group A member 1 [K04465]
- TCF7L1 (119939217): transcription factor 7-like 1 [K04490]
- TCF7L2 (119937953): transcription factor 7-like 2 [K04491]
- LEF1 (119935615): lymphoid enhancer-binding factor 1 [K04492]
- CCND1 (119943621): G1/S-specific cyclin-D1 [K04503]
- CAMK2A (119919699): calcium/calmodulin-dependent protein kinase (CaM kinase) II [K04515; EC 2.7.11.17]
- CAMK2G (119925404): calcium/calmodulin-dependent protein kinase (CaM kinase) II [K04515; EC 2.7.11.17]
- CAMK2B (119935067): calcium/calmodulin-dependent protein kinase (CaM kinase) II [K04515; EC 2.7.11.17]
- CAMK2D (119935597): calcium/calmodulin-dependent protein kinase (CaM kinase) II [K04515; EC 2.7.11.17]
- CRHR1 (119934972): corticotropin releasing hormone receptor 1 [K04578]
- CRHR2 (119936177): corticotropin releasing hormone receptor 2 [K04579]
- GNAI1 (119920815): guanine nucleotide-binding protein G(i) subunit alpha [K04630]
- GNAI3 (119930569): guanine nucleotide-binding protein G(i) subunit alpha [K04630]
- GNAI2 (119950279): guanine nucleotide-binding protein G(i) subunit alpha [K04630]
- GNAQ (119947837): guanine nucleotide-binding protein G(q) subunit alpha [K04634]
- GNA11 (119919420): guanine nucleotide-binding protein subunit alpha-11 [K04635]
- 119946744: guanine nucleotide-binding protein subunit alpha-11 [K04635]
- SP1 (119933368): transcription factor Sp1 [K04684]
- 119948082: cyclin-dependent kinase inhibitor 2B [K04685]
- CACNA1C (119946470): voltage-dependent calcium channel L type alpha-1C [K04850]
- CACNA1D (119919957): voltage-dependent calcium channel L type alpha-1D [K04851]
- CACNA1F (119929550): voltage-dependent calcium channel L type alpha-1F [K04853]
- CACNA1G (119937475): voltage-dependent calcium channel T type alpha-1G [K04854]
- 119942157: voltage-dependent calcium channel T type alpha-1H [K04855]
- CACNA1I (119936626): voltage-dependent calcium channel T type alpha-1I [K04856]
- CACNA1S (119930412): voltage-dependent calcium channel L type alpha-1S [K04857]
- KCNA4 (119943506): potassium voltage-gated channel Shaker-related subfamily A member 4 [K04877]
- KCNK2 (119940775): potassium channel subfamily K member 2 [K04913]
- KCNK3 (119932018): potassium channel subfamily K member 3 [K04914]
- ITPR1 (119950461): inositol 1,4,5-triphosphate receptor type 1 [K04958]
- ITPR2 (119940443): inositol 1,4,5-triphosphate receptor type 2 [K04959]
- ITPR3 (119930914): inositol 1,4,5-triphosphate receptor type 3 [K04960]
- PLCB2 (119920804): phosphatidylinositol phospholipase C, beta [K05858; EC 3.1.4.11]
- PLCB1 (119932112): phosphatidylinositol phospholipase C, beta [K05858; EC 3.1.4.11]
- PLCB4 (119932274): phosphatidylinositol phospholipase C, beta [K05858; EC 3.1.4.11]
- PLCB3 (119943647): phosphatidylinositol phospholipase C, beta [K05858; EC 3.1.4.11]
- CREB1 (119945405): cyclic AMP-responsive element-binding protein 1 [K05870]
- RB1 (119941216): retinoblastoma-associated protein [K06618]
- E2F3 (119949541): transcription factor E2F3 [K06620]
- 119948077: cyclin-dependent kinase inhibitor 2A [K06621]
- CDKN2C (119940429): cyclin-dependent kinase inhibitor 2C [K06622]
- CDKN1B (119935118): cyclin-dependent kinase inhibitor 1B [K06624]
- CDKN1A (119930620): cyclin-dependent kinase inhibitor 1A [K06625]
- CCNE2 (119926678): G1/S-specific cyclin-E1 [K06626]
- CCNE1 (119935135): G1/S-specific cyclin-E1 [K06626]
- RAP1B (119936996): Ras-related protein Rap-1B [K07836]
- RASD1 (119942612): RAS, dexamethasone-induced Ras-related protein 1 [K07843]
- ADCY1 (119940015): adenylate cyclase 1 [K08041; EC 4.6.1.1]
- ADCY2 (119948923): adenylate cyclase 2 [K08042; EC 4.6.1.1]
- ADCY3 (119949275): adenylate cyclase 3 [K08043; EC 4.6.1.1]
- ADCY4 (119920895): adenylate cyclase 4 [K08044; EC 4.6.1.1]
- ADCY5 (119932261): adenylate cyclase 5 [K08045; EC 4.6.1.1]
- ADCY6 (119933229): adenylate cyclase 6 [K08046; EC 4.6.1.1]
- ADCY7 (119934308): adenylate cyclase 7 [K08047; EC 4.6.1.1]
- ADCY8 (119940268): adenylate cyclase 8 [K08048; EC 4.6.1.1]
- ADCY9 (119942302): adenylate cyclase 9 [K08049; EC 4.6.1.1]
- NR5A1 (119926830): steroidogenic factor 1 [K08560]
- CREB5 (119944930): cyclic AMP-responsive element-binding protein 5 [K09047]
- CREB3 (119922901): cyclic AMP-responsive element-binding protein 3 [K09048]
- CREB3L2 (119933643): cyclic AMP-responsive element-binding protein 3 [K09048]
- CREB3L1 (119943363): cyclic AMP-responsive element-binding protein 3 [K09048]
- CREB3L4 (119947006): cyclic AMP-responsive element-binding protein 3 [K09048]
- CREB3L3 (119949635): cyclic AMP-responsive element-binding protein 3 [K09048]
- ATF6B (119947052): cyclic AMP-dependent transcription factor ATF-6 beta [K09049]
- 119930703: aryl hydrocarbon receptor [K09093]
- AHR (119946378): aryl hydrocarbon receptor [K09093]
- ARNT (119947062): aryl hydrocarbon receptor nuclear translocator [K09097]
- KMT2A (119934755): [histone H3]-lysine4 N-trimethyltransferase MLL1 [K09186; EC 2.1.1.354]
- KMT2D (119932914): LOW QUALITY PROTEIN: histone-lysine N-methyltransferase 2D [K09187; EC 2.1.1.354]
- PBX1 (119938181): pre-B-cell leukemia transcription factor 1 [K09355]
- E2F2 (119938753): transcription factor E2F2 [K09389]
- AGT (119941032): angiotensinogen [K09821]
- USP8 (119945858): ubiquitin carboxyl-terminal hydrolase 8 [K11839; EC 3.4.19.12]
- LDLR (119949205): low-density lipoprotein receptor [K12473]
- PDE11A (119932585): dual 3',5'-cyclic-AMP and -GMP phosphodiesterase 11 [K13298; EC 3.1.4.17, 3.1.4.35]
- SCARB1 (119941833): scavenger receptor class B, member 1 [K13885]
- NCEH1 (119920966): neutral cholesterol ester hydrolase 1 [K14349; EC 3.1.1.-]
- RBBP5 (119930942): COMPASS component SWD1 [K14961]
- WDR5 (119926849): COMPASS component SWD3 [K14963]
- ASH2L (119928351): Set1/Ash2 histone methyltransferase complex subunit ASH2 [K14964]
- MEN1 (119943356): menin [K14970]
- ORAI1 (119942380): calcium release-activated calcium channel protein 1 [K16056]
- STAR (119928196): steroidogenic acute regulatory protein, mitochondrial [K16931]
- E2F1 (119937605): transcription factor E2F1 [K17454]
- PDE8B (119944600): high affinity cAMP-specific and IBMX-insensitive 3',5'-cyclic phosphodiesterase 8 [K18437; EC 3.1.4.53]
- PDE8A (119945822): high affinity cAMP-specific and IBMX-insensitive 3',5'-cyclic phosphodiesterase 8 [K18437; EC 3.1.4.53]
- MRAP (119945282): melanocortin-2 receptor accessory protein [K22398]
- ARMC5 (119942810): armadillo repeat-containing protein 5 [K22499]

This pathway is Cushing syndrome - Tachyglossus aculeatus (Australian echidna).
KEGG pathway tacu04934
Class: Human Diseases > Endocrine and metabolic disease

Cushing syndrome (CS) is a rare disorder resulting from prolonged exposure to excess glucocorticoids via exogenous and endogenous sources. The typical clinical features of CS are related to hypercortisolism and include accumulation of central fat, moon facies, neuromuscular weakness, osteoporosis or bone fractures, metabolic complications, and mood changes. Traditionally, endogenous CS is classified as adrenocorticotropic hormone (ACTH)-dependent (about 80%) or ACTH- independent (about 20%). Among ACTH-dependent forms, pituitary corticotroph adenoma (Cushing's disease) is most common. Most pituitary tumors are sporadic, resulting from monoclonal expansion of a single mutated cell. Recently recurrent activating somatic driver mutations in the ubiquitin-specific protease 8 gene (USP8) were identified in almost half of corticotroph adenoma. Germline mutations in MEN1 (encoding menin), AIP (encoding aryl-hydrocarbon receptor-interacting protein), PRKAR1A (encoding cAMP-dependent protein kinase type I alpha regulatory subunit) and CDKN1B (encoding cyclin-dependent kinase inhibitor 1B; also known as p27 Kip1) have been identified in familial forms of pituitary adenomas. However, the frequency of familial pituitary adenomas is less than 5% in patients with pituitary adenomas. Among ACTH-independent CS, adrenal adenoma is most common. Rare adrenal causes of CS include primary bilateral macronodular adrenal hyperplasia (BMAH) or primary pigmented nodular adrenocortical disease (PPNAD).
